# Protein translocation > mitochondrion > outer mitochondrion membrane TOM translocation system

Organism: Setaria viridis
Source: MapMan bin assignment (PLAZA 5.0)

Protein translocation > mitochondrion > outer mitochondrion membrane TOM translocation system > component Tom5 (2):
LOC140221322, Sevir.3G342100

Protein translocation > mitochondrion > outer mitochondrion membrane TOM translocation system > component Tom6 (1):
- LOC140221386 (mitochondrial import receptor subunit TOM6 homolog)

Protein translocation > mitochondrion > outer mitochondrion membrane TOM translocation system > component Tom7 (2):
LOC117858437 LOC140222736

Protein translocation > mitochondrion > outer mitochondrion membrane TOM translocation system > component Tom22 (1):
LOC117861248

Protein translocation > mitochondrion > outer mitochondrion membrane TOM translocation system > component Tom20 (1):
- LOC117854730 (probable mitochondrial import receptor subunit TOM20)

Protein translocation > mitochondrion > outer mitochondrion membrane TOM translocation system > component Tom40 (2):
LOC117839442, LOC117854933

Identifier: 23.2.1
Parent bin: Protein translocation > mitochondrion
Child terms with annotated genes: Protein translocation > mitochondrion > outer mitochondrion membrane TOM translocation system > component Tom5 (2); Protein translocation > mitochondrion > outer mitochondrion membrane TOM translocation system > component Tom6 (1); Protein translocation > mitochondrion > outer mitochondrion membrane TOM translocation system > component Tom7 (2); Protein translocation > mitochondrion > outer mitochondrion membrane TOM translocation system > component Tom22 (1); Protein translocation > mitochondrion > outer mitochondrion membrane TOM translocation system > component Tom20 (1); Protein translocation > mitochondrion > outer mitochondrion membrane TOM translocation system > component Tom40 (2)
